Organism: Rothia amarae. Proteins placed by automatic annotation (unreviewed entries).

Sub-pathway: protein N(6)-(lipoyl)lysine from octanoyl-[acyl-carrier-protein]
Step 1 of 2: lipoyl(octanoyl) transferase (EC 2.3.1.181). Genes: lipB (IDM48_07060, A0A7H2BHN2)
  octanoyl-[ACP] + L-lysyl-[protein] = N(6)-octanoyl-L-lysyl-[protein] + holo-[ACP] + H(+) [RHEA:17665]
Step 2 of 2: lipoyl synthase (EC 2.8.1.8). Genes: lipA (IDM48_07065, A0A7H2BHN3)
  [[Fe-S] cluster scaffold protein carrying a second [4Fe-4S](2+) cluster] + N(6)-octanoyl-L-lysyl-[protein] + 2 oxidized [2Fe-2S]-[ferredoxin] + 2 S-adenosyl-L-methionine + 4 H(+) = [[Fe-S] cluster scaffold protein] + N(6)-[(R)-dihydrolipoyl]-L-lysyl-[protein] + 4 Fe(3+) + 2 hydrogen sulfide + 2 5'-deoxyadenosine + 2 L-methionine + 2 reduced [2Fe-2S]-[ferredoxin] [RHEA:16585]

Pathway: protein lipoylation via endogenous pathway (protein modification) in Rothia amarae.
